Pathway: DNA replication - Malaciobacter molluscorum
KEGG pathway amol03030
Organism: Malaciobacter molluscorum (Prokaryotes > Bacteria > Campylobacterota > Malaciobacter)
The steps and any description are KEGG's general ones. This genome's genes are matched to them by orthology.
Class: Genetic Information Processing > Replication and repair

A complex network of interacting proteins and enzymes is required for DNA replication. Generally, DNA replication follows a multistep enzymatic pathway. At the DNA replication fork, a DNA helicase (DnaB or MCM complex) precedes the DNA synthetic machinery and unwinds the duplex parental DNA in cooperation with the SSB or RPA. On the leading strand, replication occurs continuously in a 5 to 3 direction, whereas on the lagging strand, DNA replication occurs discontinuously by synthesis and joining of short Okazaki fragments. In prokaryotes, the leading strand replication apparatus consists of a DNA polymerase (pol III core), a sliding clamp (beta), and a clamp loader (gamma delta complex). The DNA primase (DnaG) is needed to form RNA primers. Normally, during replication of the lagging-strand DNA template, an RNA primer is removed either by an RNase H or by the 5 to 3 exonuclease activity of DNA pol I, and the DNA ligase joins the Okazaki fragments. In eukaryotes, three DNA polymerases (alpha, delta, and epsilon) have been identified. DNA primase forms a permanent complex with DNA polymerase alpha. PCNA and RFC function as a clamp and a clamp loader. FEN 1 and RNase H1 remove the RNA from the Okazaki fragments and DNA ligase I joins the DNA.

Genes:
* dnaQ1 (AMOL_0539): DNA polymerase III, epsilon subunit [K02342; EC 2.7.7.7]
* dnaQ2 (AMOL_1871): DNA polymerase III, epsilon subunit [K02342; EC 2.7.7.7]
* AMOL_1992: DEDDh 3'-5' exonuclease domain family protein [K02342; EC 2.7.7.7]
* dnaE (AMOL_2696): DNA polymerase III, alpha subunit [K02337; EC 2.7.7.7]
* dnaX (AMOL_2411): DNA polymerase III, gamma and tau subunits [K02343; EC 2.7.7.7]
* holB (AMOL_1450): DNA polymerase III, delta prime subunit [K02341; EC 2.7.7.7]
* holA (AMOL_2459): DNA polymerase III, delta subunit [K02340; EC 2.7.7.7]
* dnaN (AMOL_0002): DNA polymerase III, beta subunit [K02338; EC 2.7.7.7]
* dnaB (AMOL_0764): replicative DNA helicase [K02314; EC 5.6.2.3]
* dnaG (AMOL_2031): DNA primase [K02316; EC 2.7.7.101]
* ssb (AMOL_2457): single-stranded DNA binding protein [K03111]
* AMOL_1723: ribonuclease H family protein [K03469; EC 3.1.26.4]
* rnhA (AMOL_2033): ribonuclease HI [K03469; EC 3.1.26.4]
* rnhB (AMOL_2050): ribonuclease HII [K03470; EC 3.1.26.4]
* ligA (AMOL_1348): DNA ligase, NAD-dependent [K01972; EC 6.5.1.2]
